L-methionine biosynthesis via salvage pathway in Nocardia panacis

Class: Amino-acid biosynthesis. Proteins placed by automatic annotation (unreviewed entries).

Sub-pathway: S-methyl-5-thio-alpha-D-ribose 1-phosphate from S-methyl-5'-thioadenosine (phosphorylase route)
Step 1 of 1: S-methyl-5'-thioadenosine phosphorylase (EC 2.4.2.28). Genes: mtnP (D5S18_23410, A0A3A4K2K2)
  S-methyl-5'-thioadenosine + phosphate = 5-(methylsulfanyl)-alpha-D-ribose 1-phosphate + adenine [RHEA:11852]

Sub-pathway: L-methionine from S-methyl-5-thio-alpha-D-ribose 1-phosphate
Step 1 of 6: S-methyl-5-thioribose-1-phosphate isomerase (EC 5.3.1.23). Genes: mtnA (D5S18_01165, A0A3A4KU30)
  5-(methylsulfanyl)-alpha-D-ribose 1-phosphate = 5-(methylsulfanyl)-D-ribulose 1-phosphate [RHEA:19989]
Step 5 of 6: acireductone dioxygenase (Fe(2+)-requiring) (EC 1.13.11.54); acireductone dioxygenase (Ni(2+)-requiring) (EC 1.13.11.53). Genes: mtnD (D5S18_01170, A0A3A4KTN8)
  1,2-dihydroxy-5-(methylsulfanyl)pent-1-en-3-one + O2 = 4-methylsulfanyl-2-oxobutanoate + formate + 2 H(+) [RHEA:24504]
  1,2-dihydroxy-5-(methylsulfanyl)pent-1-en-3-one + O2 = 3-(methylsulfanyl)propanoate + CO + formate + 2 H(+) [RHEA:14161]
